# stress > abiotic > light;secondary metabolism > isoprenoids > carotenoids

Organism: Chlamydomonas reinhardtii
Source: MapMan bin assignment (MapMan 3, JGI v5.5)

stress > abiotic > light;secondary metabolism > isoprenoids > carotenoids > lycopene beta cyclase;secondary metabolism (1):
CHLRE_06g267600v5

Parent bin: stress > abiotic > light;secondary metabolism > isoprenoids
Child terms with annotated genes: stress > abiotic > light;secondary metabolism > isoprenoids > carotenoids > lycopene beta cyclase;secondary metabolism (1)
